One subsystem of EMBL GEMs Sunxiuqinia dokdonensis DH1, a genome-scale metabolic model of Sunxiuqinia dokdonensis DH1: 4 reactions and 4 genes.
The model file names no subsystems; reactions are grouped by the subsystem or pathway that their identifiers have in BiGG, VMH, KEGG or MetaCyc, so a group may be only a fragment of its pathway.

reaction | equation | compartment | EC | gene rule | PMID
R R  butanediol dehydrogenase | NAD+ + R R 2 3 Butanediol <-> H+ + NADH + R Acetoin | cytosol | 1.1.1.4 | WP_053179667.1 | -
Butyrate kinase | ATP + Butyrate (n-C4:0) -> ADP + Butanoyl phosphate | cytosol | 2.7.2.7 | WP_053181272.1 | -
Phosphate butyryltransferase | Butanoyl-CoA + Phosphate <-> CoA + Butanoyl phosphate | cytosol | 2.3.1.19 | WP_053181268.1 | -
HCO3 equilibration reaction | CO2 + H2O <-> H+ + Bicarbonate | cytosol | 4.2.1.1 | WP_053185356.1 (can also be spontaneous) | -

Subsystem: Butanoate metabolism